Tyrosine Biosynthesis (PW401315)

Organism: Kingella oralis ATCC 51147
Category: Metabolic
Propagated by homology from PW000806

Summary:
Tyrosine is one of the amino acid used in protein synthesis. The tyrosine biosynthesis pathways is connected with the chorismate biosynthesis pathway. Chorismate biosynthesis produce the chorismate, which can further be converted to prephenate by T-protein. Combined with cofactor, NAD, prephenate has been further converted to 4-Hydroxyphenylpyruvic acid by T-protein with generated NADH and carbon dioxide. Tyrosine aminotransferase catalyzes 4-Hydroxyphenylpyruvic acid to tyrosine, and also converts glutamic acid to oxoglutaric acid. Tyrosine will be further catalyzed into various molecules such as 2-iminoacetate, p-Cresol, 5'Deoxyadenosine and L-Methionine; or it will be exported from cell via the lysine exporter.

Reactions among these elements:
1. Chorismate => Prephenate; enzyme: chorismate mutase

Proteins:
chorismate mutase; Aminotransferase

Genes in the diagram:
GCWU000324_00155, GCWU000324_03173, GCWU000324_01312, GCWU000324_03098, hslO

Compounds and other labels in the diagram:
2-iminoacetate; 4-Hydroxyphenylpyruvic acid; 5'-Deoxyadenosine; Carbon dioxide; Chorismate; Hydrogen Ion; L-Glutamic acid; L-Methionine; L-Tyrosine; NAD; NADH; NADP; NADPH; O-Phosphotyrosine; Oxoglutaric acid; p-Cresol; Phosphate; Prephenate; Protein; S-Adenosylmethionine; Water